LPS lipid A biosynthesis in Liberibacter crescens BT-1

Class: Bacterial outer membrane biogenesis. Proteins placed by automatic annotation (unreviewed entries).

Member: UDP-N-acetylglucosamine diphosphorylase (EC 2.7.7.23); glucosamine-1-phosphate N-acetyltransferase (EC 2.3.1.157). Genes: glmU (B488_06880, L0EV11)
  N-acetyl-alpha-D-glucosamine 1-phosphate + UTP + H(+) = UDP-N-acetyl-alpha-D-glucosamine + diphosphate [RHEA:13509]
  alpha-D-glucosamine 1-phosphate + acetyl-CoA = N-acetyl-alpha-D-glucosamine 1-phosphate + CoA + H(+) [RHEA:13725]
Member: UDP-3-O-(3-hydroxymyristoyl)glucosamine N-acyltransferase (EC 2.3.1.191). Genes: lpxD (B488_00480, L0EUJ5)
  a UDP-3-O-[(3R)-3-hydroxyacyl]-alpha-D-glucosamine + a (3R)-hydroxyacyl-[ACP] = a UDP-2-N,3-O-bis[(3R)-3-hydroxyacyl]-alpha-D-glucosamine + holo-[ACP] + H(+) [RHEA:53836]
